2662455.3 (emmamglass/ProbioticsAndWomensHealth): Chloroalkane and chloroalkene degradation
Organism: Paraclostridium dentum
7 reactions and 11 genes.
The model file names no subsystems; reactions are grouped by the subsystem or pathway that their identifiers have in BiGG, VMH, KEGG or MetaCyc, so a group may be only a fragment of its pathway.
Identifiers like ctyk:CTK_C15930 are KEGG genes, often of other species, which seem to stand in for this genome's matching genes.

- Ethyne + H2O + ATP + H+ + Reducedferredoxin <=> Ethylene + ADP + Phosphate + Oxidizedferredoxin in the cytosol. Reduced Ferredoxin:Acetylene Oxidoreductase (Atp-Hydrolysing) (EC 1.18.6.1), encoded by ctyk:CTK_C15930 or clb:Clo1100_2605 or mok:Metok_1114 or chd:Calhy_2145 or cpas:Clopa_4846 or psor:RSJ16_04625.
- cis-3-Chloro-2-propene-1-ol + NAD <=> cis-3-Chloroallyl aldehyde + NADH + H+ in the cytosol. cis-3-Chloro-2-propene-1-ol:NAD+ oxidoreductase (EC 1.1.1.1), encoded by psor:RSJ16_11105 or pdc:CDIF630_03250 or psor:RSJ16_16125.
- H2O + cis-3-Chloroallyl aldehyde => cis-3-Chloroacrylic acid + 3 H+ in the cytosol. rxn06890 (EC 1.2.1.3), encoded by psor:RSJ16_04475.
- 2-Chloroethanal + H2O + NAD <=> Chloroacetic acid + NADH + 2 H+ in the cytosol. Chloroacetaldehyde:NAD+ oxidoreductase (EC 1.2.1.-, 1.2.1.3), encoded by psor:RSJ16_04475.
- PCE + H+ <=> TCE + Cl- in the cytosol. rxn03790 (EC 1.97.1.8), encoded by sult:FA592_00015.
- H+ + TCE <=> cis-1,2-Dichloroethene + Cl- in the cytosol. rxn03792 (EC 1.97.1.8), encoded by sult:FA592_00015.
- H+ + TCE <=> trans-1,2-Dichloroethene + Cl- in the cytosol. rxn03791 (EC 1.97.1.8), encoded by sult:FA592_00015.